Riboflavin biosynthesis in Suttonella indologenes

Class: Cofactor biosynthesis. Proteins placed by automatic annotation (unreviewed entries).

Sub-pathway: 2-hydroxy-3-oxobutyl phosphate from D-ribulose 5-phosphate
Step 1 of 1: 3,4-dihydroxy-2-butanone-4-phosphate synthase (EC 4.1.99.12). Genes: ribBA (NCTC10717_01796, A0A380N2P0)
  D-ribulose 5-phosphate = (2S)-2-hydroxy-3-oxobutyl phosphate + formate + H(+) [RHEA:18457]

Sub-pathway: 5-amino-6-(D-ribitylamino)uracil from GTP
Step 2 of 4: diaminohydroxyphosphoribosylaminopyrimidine deaminase (EC 3.5.4.26); 5-amino-6-(5-phosphoribosylamino)uracil reductase (EC 1.1.1.193). Genes: ribD (NCTC10717_01798, A0A380MZT7)
  2,5-diamino-6-hydroxy-4-(5-phosphoribosylamino)-pyrimidine + H2O + H(+) = 5-amino-6-(5-phospho-D-ribosylamino)uracil + NH4(+) [RHEA:21868]
  5-amino-6-(5-phospho-D-ribitylamino)uracil + NADP(+) = 5-amino-6-(5-phospho-D-ribosylamino)uracil + NADPH + H(+) [RHEA:17845]

Sub-pathway: riboflavin from 2-hydroxy-3-oxobutyl phosphate and 5-amino-6-(D-ribitylamino)uracil
Step 1 of 2: 6,7-dimethyl-8-ribityllumazine synthase (EC 2.5.1.78). Genes: ribH (NCTC10717_01795, A0A380N186)
  (2S)-2-hydroxy-3-oxobutyl phosphate + 5-amino-6-(D-ribitylamino)uracil = 6,7-dimethyl-8-(1-D-ribityl)lumazine + phosphate + 2 H2O + H(+) [RHEA:26152]
